Organism: Lophiostoma macrostomum CBS 122681. Proteins placed by automatic annotation (unreviewed entries).

Sub-pathway: N-acetyl-alpha-D-glucosamine 1-phosphate from alpha-D-glucosamine 6-phosphate (route I)
Step 1 of 2: glucosamine-phosphate N-acetyltransferase (EC 2.3.1.4). Genes: K491DRAFT_693016 (A0A6A6T5H6)
  D-glucosamine 6-phosphate + acetyl-CoA = N-acetyl-D-glucosamine 6-phosphate + CoA + H(+) [RHEA:10292]
Step 2 of 2: phosphoacetylglucosamine mutase (EC 5.4.2.3). Genes: K491DRAFT_713957 (A0A6A6TGA8)
  N-acetyl-alpha-D-glucosamine 1-phosphate = N-acetyl-D-glucosamine 6-phosphate [RHEA:23804]

Sub-pathway: alpha-D-glucosamine 6-phosphate from D-fructose 6-phosphate
Step 1 of 1: glutamine--fructose-6-phosphate transaminase (isomerizing) (EC 2.6.1.16). Genes: K491DRAFT_630177 (A0A6A6T9T3)
  D-fructose 6-phosphate + L-glutamine = D-glucosamine 6-phosphate + L-glutamate [RHEA:13237]

Not placed at a step:
Other members. Genes: K491DRAFT_689422 (A0A6A6THT3), K491DRAFT_712063 (A0A6A6TM77)

Pathway: UDP-N-acetyl-alpha-D-glucosamine biosynthesis (nucleotide-sugar biosynthesis) in Lophiostoma macrostomum CBS 122681.
